Organism: Corynebacterium auriscanis. Proteins placed by automatic annotation (unreviewed entries).

Member: glycerol-3-phosphate dehydrogenase [NAD(P)(+)] (EC 1.1.1.94); glycerol-3-phosphate dehydrogenase (NAD(+)) (EC 1.1.1.8). Genes: gpsA (MA47_07810, A0A0A2DGT3)
  sn-glycerol 3-phosphate + NAD(+) = dihydroxyacetone phosphate + NADH + H(+) [RHEA:11092]
  sn-glycerol 3-phosphate + NADP(+) = dihydroxyacetone phosphate + NADPH + H(+) [RHEA:11096]

Pathway: glycerophospholipid metabolism (membrane lipid metabolism) in Corynebacterium auriscanis.
